Organism: Madurella mycetomatis. Proteins placed by automatic annotation (unreviewed entries).

Member: pyridoxal 5'-phosphate synthase (glutamine hydrolyzing) (EC 4.3.3.6). Genes: MMYC01_203934 (A0A175WCW2)
  aldehydo-D-ribose 5-phosphate + D-glyceraldehyde 3-phosphate + L-glutamine = pyridoxal 5'-phosphate + L-glutamate + phosphate + 3 H2O + H(+) [RHEA:31507]

Pathway: pyridoxal 5'-phosphate biosynthesis (cofactor biosynthesis) in Madurella mycetomatis.
